FMN biosynthesis in Thermococcus barophilus MP

Class: Cofactor biosynthesis. Proteins placed by automatic annotation (unreviewed entries).

Sub-pathway: FMN from riboflavin (CTP route)
Step 1 of 1: CTP-dependent riboflavin kinase (EC 2.7.1.161). Genes: ribK (TERMP_00567, F0LK07)
  riboflavin + CTP = CDP + FMN + H(+) [RHEA:25021]
